folate transformations II

Organism: Zea mays Il14H
Source: MaizeGDB_E2P2_Il14H E2P2 pathway table (computationally predicted pathway/genome database)

Identifier: PWY-3841
Pathway class: Folate Transformations
Evidence in the reference record: computational

Summary (from the reference record of this pathway):
General information: The formation of the formyl and methyl derivatives of tetrahydrofolate (vitamin B9) (tetrahydrofolate biosynthesis II) directly involved in or representing sidesteps of the biosynthesis of this vital cofactors [PMID 9190084] [PMID 10785666] is displayed in this pathway. Folates are involved in a wide range of key metabolic functions in plants [PMID 11960743] [PMID 12644692] mediating fluxes through C1-pathways with a high demand for methylated compounds such as secondary metabolites [PMID 11337394]. Plants prefer the polyglutamylated forms of folates (compare folate polyglutamylation, folate polyglutamylation II) since the turnover rate of those compounds is markedly increased [PMID 9190084] and meets the high demands for folates as observed in plants [PMID 11960743]. In addition the conjugated forms of folate facilitate the retention of the vitamin within the cell and its subcellular compartments [PMID 1916088]. The plant enzymes involved in this pathway, although essentially catalyzing the same steps, have been found to differ in many regards from their bacterial counterparts [PMID 9190084] [PMID 14745019] [PMID 15500462]. Special information: Folates are tripartite molecules and are made up of pterin, p-aminobenzoate (pPABA) and glutamate moieties. The one-carbon units are either attached to the N-5 of the pterin moietie, to the N-10 of the pPAPA moiety or are brigded in between those two (e.g. 5,10-methenyl or methylene-THF). The different forms of folates are jointly connected and easily convertible into each other through a tight network of reactions (folate transformations I). Most of the enzymes have been identified in plants but some of them such as the formyltetrahydrofolate deformylase, presumably involved in the mutual conversion of tetrahydrofolate and its 10-formyl derivative remain to be demonstrated. Among the many folates (6S)-5-formyl-tetrahydrofolate mono-L-glutamate is the most enigmatic compound involved in the folate biosynthesis. (6S)-5-formyl-tetrahydrofolate mono-L-glutamate is the only folate derivative that does not serve as a cofactor in the C1-metabolism, but it is the most frequent and stable form of folates found in plants [PMID 8480361]. Moreover, (6S)-5-formyl-tetrahydrofolate mono-L-glutamate is known to inhibit most of the folate dependent enzymes at physiological concentrations. The biological role of this compound is still poorly understood but it has been discussed as factor involved in the regulation of essential biosynthetic steps such as the formation of serine during photorespiration [PMID 15888445] [PMID 12207015]. The complete set of folate enzymes is only present in mitochondria. However, the recent discovery that folylpolyglutamate synthases are present in cytosol, mitochondria and plastids with each of them encoded by a different gene in Arabidopsis thaliana [PMID 11752472] points to the fact that at least parts of the pathway can be carried out independently in those compartments. Interestingly, the enzyme hydrolyzing the polyglutamylated folates (γ-glutamyl hydrolase) has been found to be an extracellular enzyme in plants [PMID 8912628]. Consequently, the transport and exact conversion of folates and their derivatives within the different cell compartments and their regulation pattern remains to be clarified before successfully attempting the endeavor to genetically engineer this pathway.

Steps:
1. L-serine + a tetrahydrofolate <=> glycine + a 5,10-methylenetetrahydrofolate + H2O (EC 2.1.2.1; GLYOHMETRANS-RXN)
   enzyme: glycine hydroxymethyltransferase, encoded by Zm00028ab030810, Zm00028ab050520, Zm00028ab057210, Zm00028ab106220, Zm00028ab149480, Zm00028ab165440, Zm00028ab175120, Zm00028ab326370, Zm00028ab376210, Zm00028ab388500, Zm00028ab409940
   follows step 3, 6
2. a 5,10-methylenetetrahydrofolate + dUMP => dTMP + a 7,8-dihydrofolate (EC 2.1.1.45; THYMIDYLATESYN-RXN)
   enzyme: thymidylate synthase, encoded by Zm00028ab027410, Zm00028ab114910, Zm00028ab174710, Zm00028ab185090
   follows step 4
3. a 7,8-dihydrofolate + NADPH + H+ => a tetrahydrofolate + NADP+ (EC 1.5.1.3; DIHYDROFOLATEREDUCT-RXN)
   enzyme: dihydrofolate reductase, encoded by Zm00028ab027410, Zm00028ab082550, Zm00028ab082570, Zm00028ab113950, Zm00028ab114910, Zm00028ab174710, Zm00028ab185090, Zm00028ab339830
4. glycine + a tetrahydrofolate + NAD+ => a 5,10-methylenetetrahydrofolate + ammonium + CO2 + NADH (EC 1.4.1.27; GCVMULTI-RXN)
   no enzyme is linked to this step in the database
   follows step 6
5. a 5,10-methylenetetrahydrofolate + H+ + NADH => a 5-methyltetrahydrofolate + NAD+ (EC 1.5.1.20; 1.5.1.20-RXN)
   enzyme: methylenetetrahydrofolate reductase [NAD(P)H], encoded by Zm00028ab062850
   follows step 1
6. L-homocysteine + a 5-methyltetrahydrofolate => L-methionine + a tetrahydrofolate (EC 2.1.1.13; HOMOCYSMETB12-RXN)
   no enzyme is linked to this step in the database
7. a tetrahydrofolate + ATP + formate <=> an N10-formyltetrahydrofolate + ADP + phosphate (EC 6.3.4.3; FORMATETHFLIG-RXN)
   enzyme: formate--tetrahydrofolate ligase, encoded by Zm00028ab322870
8. a 5,10-methylenetetrahydrofolate + NADP+ <=> a 5,10-methenyltetrahydrofolate + NADPH (EC 1.5.1.5; METHYLENETHFDEHYDROG-NADP-RXN)
   enzyme: methylenetetrahydrofolate dehydrogenase (NADP(+)), encoded by Zm00028ab100110, Zm00028ab214290, Zm00028ab363840
   follows step 1, 4
9. a (6S)-5-formyltetrahydrofolate + ATP => a 5,10-methenyltetrahydrofolate + ADP + phosphate (EC 6.3.3.2; 5-FORMYL-THF-CYCLO-LIGASE-RXN)
   enzyme: 5-formyltetrahydrofolate cyclo-ligase, encoded by Zm00028ab109860, Zm00028ab206300, Zm00028ab225800, Zm00028ab388800
   follows step 10
10. a 5,10-methenyltetrahydrofolate + H2O => a (6S)-5-formyltetrahydrofolate + H+ (RXN-6321)
   no enzyme is linked to this step in the database
   follows step 8
11. a 5,10-methenyltetrahydrofolate + H2O <=> an N10-formyltetrahydrofolate + H+ (EC 3.5.4.9; METHENYLTHFCYCLOHYDRO-RXN)
   enzyme: methenyltetrahydrofolate cyclohydrolase, encoded by Zm00028ab100110, Zm00028ab214290, Zm00028ab363840
   follows step 9, 8

Genes (28): Zm00028ab030810, Zm00028ab050520, Zm00028ab057210, Zm00028ab106220, Zm00028ab149480, Zm00028ab165440, Zm00028ab175120, Zm00028ab326370, Zm00028ab376210, Zm00028ab388500, Zm00028ab409940, Zm00028ab027410, Zm00028ab114910, Zm00028ab174710, Zm00028ab185090, Zm00028ab082550, Zm00028ab082570, Zm00028ab113950, Zm00028ab339830, Zm00028ab062850, Zm00028ab322870, Zm00028ab100110, Zm00028ab214290, Zm00028ab363840, Zm00028ab109860, Zm00028ab206300, Zm00028ab225800, Zm00028ab388800
